EMBL GEMs Fervidicola ferrireducens Y170: Pyruvate metabolism
Organism: Fervidicola ferrireducens Y170
5 reactions and 8 genes.
The model file names no subsystems; reactions are grouped by the subsystem or pathway that their identifiers have in BiGG, VMH, KEGG or MetaCyc, so a group may be only a fragment of its pathway.

1. Acetate kinase (ACKr), EC 2.7.2.15
   Acetate + ATP <=> Acetyl phosphate + ADP  (cytosol)
   Genes: WP_066353225.1

2. Phosphotransacetylase (PTAr), EC 2.3.1.8
   Acetyl-CoA + Phosphate <=> Acetyl phosphate + CoA  (cytosol)
   Genes: WP_066350741.1

3. Lactate racemase (LacR), EC 5.1.2.1
   L-Lactate <=> D-Lactate  (cytosol)
   Genes: WP_066353708.1

4. Oxaloacetate decarboxylase (OAADC), EC 4.1.1.3
   H+ + Oxaloacetate => CO2 + Pyruvate  (cytosol)
   Genes: WP_066354618.1

5. Pyruvate formate lyase (PFL), EC 2.3.1.54
   CoA + Pyruvate => Acetyl-CoA + Formate  (cytosol)
   Genes: WP_066354639.1 or (WP_066352899.1 and WP_066353706.1) or (WP_066354639.1 and WP_066354670.1)

Genes: WP_066353225.1, WP_066353708.1, WP_066354618.1, WP_066354639.1, WP_066352899.1, WP_066353706.1, WP_066354670.1, WP_066350741.1